Pathway: Purine metabolism - Prionailurus viverrinus (fishing cat)
KEGG pathway pviv00230
Organism: Prionailurus viverrinus (fishing cat) (Eukaryotes > Animals > Mammals > Carnivora)
The steps and any description are KEGG's general ones. This genome's genes are matched to them by orthology.
Class: Metabolism > Nucleotide metabolism

De novo purine biosynthesis, PRPP + glutamine => IMP (module M00048, complete in this genome)
1) 5-Phospho-alpha-D-ribose 1-diphosphate + L-Glutamine => 5-Phosphoribosylamine. 5-Phosphoribosylamine + Diphosphate + L-Glutamate <=> L-Glutamine + 5-Phospho-alpha-D-ribose 1-diphosphate + H2O (R01072, EC 2.4.2.14). Catalysed by amidophosphoribosyltransferase: PPAT (125163378).
2) 5-Phosphoribosylamine => 5'-Phosphoribosylglycinamide. ATP + 5-Phosphoribosylamine + Glycine <=> ADP + Orthophosphate + 5'-Phosphoribosylglycinamide (R04144, EC 6.3.4.13). Catalysed by phosphoribosylamine--glycine ligase / phosphoribosylglycinamide formyltransferase / phosphoribosylformylglycinamidine cyclo-ligase: GART (125174755).
3) 5'-Phosphoribosylglycinamide => 5'-Phosphoribosyl-N-formylglycinamide. 10-Formyltetrahydrofolate + 5'-Phosphoribosylglycinamide <=> Tetrahydrofolate + 5'-Phosphoribosyl-N-formylglycinamide (R04325, EC 2.1.2.2). Catalysed by phosphoribosylamine--glycine ligase / phosphoribosylglycinamide formyltransferase / phosphoribosylformylglycinamidine cyclo-ligase: GART.
4) 5'-Phosphoribosyl-N-formylglycinamide => 2-(Formamido)-N1-(5'-phosphoribosyl)acetamidine. ATP + 5'-Phosphoribosyl-N-formylglycinamide + L-Glutamine + H2O <=> ADP + Orthophosphate + 2-(Formamido)-N1-(5'-phosphoribosyl)acetamidine + L-Glutamate (R04463, EC 6.3.5.3). Catalysed by phosphoribosylformylglycinamidine synthase: PFAS (125151887).
5) 2-(Formamido)-N1-(5'-phosphoribosyl)acetamidine => Aminoimidazole ribotide. ATP + 2-(Formamido)-N1-(5'-phosphoribosyl)acetamidine <=> ADP + Orthophosphate + Aminoimidazole ribotide (R04208, EC 6.3.3.1). Catalysed by phosphoribosylamine--glycine ligase / phosphoribosylglycinamide formyltransferase / phosphoribosylformylglycinamidine cyclo-ligase: GART.
6) Aminoimidazole ribotide => 5-Carboxyamino-1-(5-phospho-D-ribosyl)imidazole. Reaction R07404. No gene is listed for this step.
7) 5-Carboxyamino-1-(5-phospho-D-ribosyl)imidazole <=> 1-(5-Phospho-D-ribosyl)-5-amino-4-imidazolecarboxylate. Reaction R07405. No gene is listed for this step.
- Alternative to steps 6-7: Aminoimidazole ribotide <=> 1-(5-Phospho-D-ribosyl)-5-amino-4-imidazolecarboxylate. 1-(5-Phospho-D-ribosyl)-5-amino-4-imidazolecarboxylate <=> Aminoimidazole ribotide + CO2 (R04209, EC 4.1.1.21). Catalysed by phosphoribosylaminoimidazole carboxylase / phosphoribosylaminoimidazole-succinocarboxamide synthase: PAICS (125163377).
8) 1-(5-Phospho-D-ribosyl)-5-amino-4-imidazolecarboxylate <=> 1-(5'-Phosphoribosyl)-5-amino-4-(N-succinocarboxamide)-imidazole. ATP + 1-(5-Phospho-D-ribosyl)-5-amino-4-imidazolecarboxylate + L-Aspartate <=> ADP + Orthophosphate + 1-(5'-Phosphoribosyl)-5-amino-4-(N-succinocarboxamide)-imidazole (R04591, EC 6.3.2.6). Catalysed by phosphoribosylaminoimidazole carboxylase / phosphoribosylaminoimidazole-succinocarboxamide synthase: PAICS.
9) 1-(5'-Phosphoribosyl)-5-amino-4-(N-succinocarboxamide)-imidazole <=> 1-(5'-Phosphoribosyl)-5-amino-4-imidazolecarboxamide. 1-(5'-Phosphoribosyl)-5-amino-4-(N-succinocarboxamide)-imidazole <=> Fumarate + 1-(5'-Phosphoribosyl)-5-amino-4-imidazolecarboxamide (R04559, EC 4.3.2.2). Catalysed by adenylosuccinate lyase: ADSL (125170503).
10) 1-(5'-Phosphoribosyl)-5-amino-4-imidazolecarboxamide => 1-(5'-Phosphoribosyl)-5-formamido-4-imidazolecarboxamide. 10-Formyltetrahydrofolate + 1-(5'-Phosphoribosyl)-5-amino-4-imidazolecarboxamide <=> Tetrahydrofolate + 1-(5'-Phosphoribosyl)-5-formamido-4-imidazolecarboxamide (R04560, EC 2.1.2.3). Catalysed by phosphoribosylaminoimidazolecarboxamide formyltransferase / IMP cyclohydrolase: ATIC (125172914).
11) 1-(5'-Phosphoribosyl)-5-formamido-4-imidazolecarboxamide <=> IMP. IMP + H2O <=> 1-(5'-Phosphoribosyl)-5-formamido-4-imidazolecarboxamide (R01127, EC 3.5.4.10). Catalysed by phosphoribosylaminoimidazolecarboxamide formyltransferase / IMP cyclohydrolase: ATIC.

Adenine ribonucleotide degradation, AMP => Urate (module M00958, complete in this genome)
1) AMP => IMP. AMP + H2O <=> IMP + Ammonia (R00181, EC 3.5.4.6). Catalysed by AMP deaminase: AMPD1 (125173503), AMPD3 (125176357), AMPD2 (125171550).
2) IMP => Inosine. IMP + H2O <=> Inosine + Orthophosphate (R01126, EC 3.1.3.5). Catalysed by 5'-nucleotidase: NT5M (125151287), NT5C (125151904), NT5C1B (125162745), NT5C2 (125148180), NT5DC4 (125162961), NT5C1A (125173287); 5'-nucleotidase: NT5E (125166227).
3) From the substrate of step 1: AMP => Adenosine. AMP + H2O <=> Adenosine + Orthophosphate (R00183, EC 3.1.3.5). Catalysed by 5'-nucleotidase: NT5M, NT5C, NT5C1B, NT5C2, NT5DC4, NT5C1A; 5'-nucleotidase: NT5E.
4) Adenosine => Inosine. Adenosine + H2O <=> Inosine + Ammonia (R01560, EC 3.5.4.4). Catalysed by adenosine deaminase: ADA (125162120); purine-nucleoside/S-methyl-5'-thioadenosine phosphorylase / adenosine deaminase: LACC1 (125165865); adenosine deaminase CECR1: ADA2 (125170401).
5) Inosine <=> Hypoxanthine. Inosine + Orthophosphate <=> Hypoxanthine + alpha-D-Ribose 1-phosphate (R01863, EC 2.4.2.1). Catalysed by purine-nucleoside phosphorylase: PNP (125168581); purine-nucleoside/S-methyl-5'-thioadenosine phosphorylase / adenosine deaminase: LACC1.
6) Hypoxanthine => Xanthine. Hypoxanthine + NAD+ + H2O <=> Xanthine + NADH + H+ (R01768, EC 1.17.1.4). Catalysed by xanthine dehydrogenase/oxidase: XDH (125162193), 125162181. Alternatively: Hypoxanthine + Oxygen + H2O <=> Xanthine + Hydrogen peroxide (R01769, EC 1.17.3.2). Catalysed by xanthine dehydrogenase/oxidase: XDH, 125162181.
7) Xanthine => Urate. Xanthine + NAD+ + H2O <=> Urate + NADH + H+ (R02103, EC 1.17.1.4). Catalysed by xanthine dehydrogenase/oxidase: XDH, 125162181. Alternatively: Xanthine + H2O + Oxygen <=> Urate + Hydrogen peroxide (R02107, EC 1.17.3.2). Catalysed by xanthine dehydrogenase/oxidase: XDH, 125162181.

Adenine ribonucleotide biosynthesis, IMP => ADP,ATP (module M00049, complete in this genome)
1) IMP => N6-(1,2-Dicarboxyethyl)-AMP. GTP + IMP + L-Aspartate <=> GDP + Orthophosphate + N6-(1,2-Dicarboxyethyl)-AMP (R01135, EC 6.3.4.4). Catalysed by adenylosuccinate synthase: ADSS1 (125168918), ADSS2 (125155353).
2) N6-(1,2-Dicarboxyethyl)-AMP => AMP. N6-(1,2-Dicarboxyethyl)-AMP <=> Fumarate + AMP (R01083, EC 4.3.2.2). Catalysed by adenylosuccinate lyase: ADSL.
3) AMP <=> ADP. ATP + AMP <=> 2 ADP (R00127, EC 2.7.4.3). Catalysed by adenylate kinase: AK4 (125173463), AK7 (125168147), AK1 (125149917), AK8 (125150815), AK5 (125172963), AK2 (125173247); adenylate kinase: AK6 (125161979); adenylate/nucleoside-diphosphate kinase: AK9 (125166365). Alternatively: Nucleoside triphosphate + AMP <=> NDP + ADP (R00333, EC 2.7.4.10). Catalysed by nucleoside-triphosphate--adenylate kinase: AK3 (125150670).
4) ADP <=> ATP. ATP + NDP <=> ADP + Nucleoside triphosphate (R00331, EC 2.7.4.6). Catalysed by nucleoside-diphosphate kinase: 125158691, 125151833, 125151834, NME6 (125160102), NME3 (125154365), NME4 (125154792), NME7 (125154990); adenylate/nucleoside-diphosphate kinase: AK9.

Guanine ribonucleotide biosynthesis, IMP => GDP,GTP (module M00050, complete in this genome)
1) IMP => Xanthosine 5'-phosphate. IMP + NAD+ + H2O <=> Xanthosine 5'-phosphate + NADH + H+ (R01130, EC 1.1.1.205). Catalysed by IMP dehydrogenase: IMPDH1 (125161002), IMPDH2 (125150867).
2) Xanthosine 5'-phosphate => GMP. ATP + Xanthosine 5'-phosphate + Ammonia <=> AMP + Diphosphate + GMP (R01230, EC 6.3.5.2). Catalysed by GMP synthase (glutamine-hydrolysing): GMPS (125175416). Alternatively: ATP + Xanthosine 5'-phosphate + L-Glutamine + H2O <=> AMP + Diphosphate + GMP + L-Glutamate (R01231, EC 6.3.5.2). Catalysed by GMP synthase (glutamine-hydrolysing): GMPS.
3) GMP <=> GDP. ATP + GMP <=> ADP + GDP (R00332, EC 2.7.4.8). Catalysed by guanylate kinase: GUK1 (125160063).
4) GDP <=> GTP. ATP + GDP <=> ADP + GTP (R00330, EC 2.7.4.6). Catalysed by nucleoside-diphosphate kinase: 125158691, 125151833, 125151834, NME6, NME3, NME4, NME7; adenylate/nucleoside-diphosphate kinase: AK9.

Guanine ribonucleotide degradation, GMP => Urate (module M00959, complete in this genome)
1) GMP => Guanosine. GMP + H2O <=> Guanosine + Orthophosphate (R01227, EC 3.1.3.5). Catalysed by 5'-nucleotidase: NT5M, NT5C, NT5C1B, NT5C2, NT5DC4, NT5C1A; 5'-nucleotidase: NT5E.
2) Guanosine <=> Guanine. Guanosine + Orthophosphate <=> Guanine + alpha-D-Ribose 1-phosphate (R02147, EC 2.4.2.1). Catalysed by purine-nucleoside phosphorylase: PNP; purine-nucleoside/S-methyl-5'-thioadenosine phosphorylase / adenosine deaminase: LACC1.
3) Guanine => Xanthine. Guanine + H2O <=> Xanthine + Ammonia (R01676, EC 3.5.4.3). Catalysed by guanine deaminase: GDA (125150792).
4) Xanthine => Urate. Reaction R02103 (XDH, 125162181), as in step 7 of module M00958. Alternatively: Reaction R02107 (XDH, 125162181), as in step 7 of module M00958.

Deoxyribonucleotide biosynthesis, ADP/GDP/CDP/UDP => dATP/dGTP/dCTP/dUTP (module M00053, complete in this genome)
1) ADP => dADP. dADP + Thioredoxin disulfide + H2O <=> Thioredoxin + ADP (R02017, EC 1.17.4.1). Catalysed by ribonucleoside-diphosphate reductase subunit M1: RRM1 (125177198); ribonucleoside-diphosphate reductase subunit M2: RRM2B (125156399), RRM2 (125158332).
2) dADP <=> dATP. ATP + dADP <=> ADP + dATP (R01137, EC 2.7.4.6). Catalysed by nucleoside-diphosphate kinase: 125158691, 125151833, 125151834, NME6, NME3, NME4, NME7; adenylate/nucleoside-diphosphate kinase: AK9.
3) New starting compound: GDP => dGDP. dGDP + Thioredoxin disulfide + H2O <=> GDP + Thioredoxin (R02019, EC 1.17.4.1). Catalysed by ribonucleoside-diphosphate reductase subunit M1: RRM1; ribonucleoside-diphosphate reductase subunit M2: RRM2B, RRM2.
4) dGDP <=> dGTP. ATP + dGDP <=> ADP + dGTP (R01857, EC 2.7.4.6). Catalysed by nucleoside-diphosphate kinase: 125158691, 125151833, 125151834, NME6, NME3, NME4, NME7; adenylate/nucleoside-diphosphate kinase: AK9.
5) New starting compound: CDP => dCDP. dCDP + Thioredoxin disulfide + H2O <=> Thioredoxin + CDP (R02024, EC 1.17.4.1). Catalysed by ribonucleoside-diphosphate reductase subunit M1: RRM1; ribonucleoside-diphosphate reductase subunit M2: RRM2B, RRM2.
6) dCDP => dCTP. ATP + dCDP <=> ADP + dCTP (R02326, EC 2.7.4.6). Catalysed by nucleoside-diphosphate kinase: 125158691, 125151833, 125151834, NME6, NME3, NME4, NME7; adenylate/nucleoside-diphosphate kinase: AK9.
7) New starting compound: UDP => dUDP. dUDP + Thioredoxin disulfide + H2O <=> Thioredoxin + UDP (R02018, EC 1.17.4.1). Catalysed by ribonucleoside-diphosphate reductase subunit M1: RRM1; ribonucleoside-diphosphate reductase subunit M2: RRM2B, RRM2.
8) dUDP => dUTP. ATP + dUDP <=> ADP + dUTP (R02331, EC 2.7.4.6). Catalysed by nucleoside-diphosphate kinase: 125158691, 125151833, 125151834, NME6, NME3, NME4, NME7; adenylate/nucleoside-diphosphate kinase: AK9.

Purine degradation, xanthine => urea (module M00546, partly present)
1) Xanthine => Urate. Reaction R02103 (XDH, 125162181), as in step 7 of module M00958. Alternatively: Reaction R02107 (XDH, 125162181), as in step 7 of module M00958.
2) Urate => 5-Hydroxyisourate. Urate + Oxygen + H2O <=> 5-Hydroxyisourate + Hydrogen peroxide (R02106, EC 1.7.3.3). Catalysed by urate oxidase: 125173919.
3) 5-Hydroxyisourate => 5-Hydroxy-2-oxo-4-ureido-2,5-dihydro-1H-imidazole-5-carboxylate. 5-Hydroxyisourate + H2O <=> 5-Hydroxy-2-oxo-4-ureido-2,5-dihydro-1H-imidazole-5-carboxylate (R06601, EC 3.5.2.17). Catalysed by 5-hydroxyisourate hydrolase: 125158772.
4) 5-Hydroxy-2-oxo-4-ureido-2,5-dihydro-1H-imidazole-5-carboxylate => (S)-Allantoin. 5-Hydroxy-2-oxo-4-ureido-2,5-dihydro-1H-imidazole-5-carboxylate <=> (S)-Allantoin + CO2 (R06604, EC 4.1.1.97). Catalysed by 2-oxo-4-hydroxy-4-carboxy-5-ureidoimidazoline decarboxylase: URAD (125161997).
5) (S)-Allantoin <=> Allantoate. Reaction R02425. No gene is listed for this step.
6) Allantoate <=> Urea. Allantoate + H2O <=> (S)-Ureidoglycolate + Urea (R02422, EC 3.5.3.4). Catalysed by allantoicase: ALLC (125158303).

Further reactions
- D-Ribose 5-phosphate => 5-Phospho-alpha-D-ribose 1-diphosphate. ATP + D-Ribose 5-phosphate <=> AMP + 5-Phospho-alpha-D-ribose 1-diphosphate (R01049, EC 2.7.6.1). Catalysed by ribose-phosphate pyrophosphokinase: 125149213, PRPS2 (125157358), PRPS1 (125157762), PRPS1L1 (125160386).
- 1-(5'-Phosphoribosyl)-5-amino-4-imidazolecarboxamide <=> 5-Amino-4-imidazolecarboxyamide. 1-(5'-Phosphoribosyl)-5-amino-4-imidazolecarboxamide + Diphosphate <=> 5-Amino-4-imidazolecarboxyamide + 5-Phospho-alpha-D-ribose 1-diphosphate (R04378, EC 2.4.2.7). Catalysed by adenine phosphoribosyltransferase: APRT (125158763).
- Hypoxanthine => IMP. IMP + Diphosphate <=> Hypoxanthine + 5-Phospho-alpha-D-ribose 1-diphosphate (R01132, EC 2.4.2.8). Catalysed by hypoxanthine phosphoribosyltransferase: HPRT1 (125157367), 125150864.
- Adenine <=> Deoxyadenosine. Deoxyadenosine + Orthophosphate <=> Adenine + 2-Deoxy-D-ribose 1-phosphate (R02557, EC 2.4.2.1). Catalysed by purine-nucleoside phosphorylase: PNP.
- Deoxyadenosine => dAMP. ATP + Deoxyadenosine <=> ADP + dAMP (R02089, EC 2.7.1.76). Catalysed by deoxycitidine/deoxyadenosine/deoxyguanosine kinase: DCK (125164698).
- dAMP <=> dADP. ATP + dAMP <=> ADP + dADP (R01547, EC 2.7.4.3). Catalysed by adenylate kinase: AK4, AK7, AK1, AK8, AK5, AK2; adenylate kinase: AK6; adenylate/nucleoside-diphosphate kinase: AK9.
- dAMP <=> Deoxyadenosine. dAMP + H2O <=> Deoxyadenosine + Orthophosphate (R02088, EC 3.1.3.5, 3.1.3.89). Catalysed by 5'-nucleotidase: NT5M, NT5C, NT5C1B, NT5C2, NT5DC4, NT5C1A; 5'-deoxynucleotidase: HDDC2 (125165914); 5'-nucleotidase: NT5E.
- Deoxyadenosine => Deoxyinosine. Deoxyadenosine + H2O <=> Deoxyinosine + Ammonia (R02556, EC 3.5.4.4). Catalysed by adenosine deaminase: ADA; adenosine deaminase CECR1: ADA2.
- Deoxyinosine <=> Hypoxanthine. Deoxyinosine + Orthophosphate <=> Hypoxanthine + 2-Deoxy-D-ribose 1-phosphate (R02748, EC 2.4.2.1). Catalysed by purine-nucleoside phosphorylase: PNP.
- Adenine => 8-Hydroxyadenine. Adenine + NAD+ + H2O <=> 8-Hydroxyadenine + NADH + H+ (R12987, EC 1.17.1.4). Catalysed by xanthine dehydrogenase/oxidase: XDH, 125162181.
- 8-Hydroxyadenine => 2,8-Dihydroxyadenine. 8-Hydroxyadenine + NAD+ + H2O <=> 2,8-Dihydroxyadenine + NADH + H+ (R12988, EC 1.17.1.4). Catalysed by xanthine dehydrogenase/oxidase: XDH, 125162181.
- 8-Hydroxyadenine => 2,8-Dihydroxyadenine. 8-Hydroxyadenine + H2O + Oxygen <=> 2,8-Dihydroxyadenine + Hydrogen peroxide (R12990, EC 1.17.3.2). Catalysed by xanthine dehydrogenase/oxidase: XDH, 125162181.
- Adenine => 8-Hydroxyadenine. Adenine + H2O + Oxygen <=> 8-Hydroxyadenine + Hydrogen peroxide (R12989, EC 1.17.3.2). Catalysed by xanthine dehydrogenase/oxidase: XDH, 125162181.
- AMP <=> Adenine. AMP + Diphosphate <=> Adenine + 5-Phospho-alpha-D-ribose 1-diphosphate (R00190, EC 2.4.2.7). Catalysed by adenine phosphoribosyltransferase: APRT.
- Adenosine <=> AMP. ATP + Adenosine <=> ADP + AMP (R00185, EC 2.7.1.20). Catalysed by adenosine kinase: ADK (125147906).
- Adenosine <=> Adenine. Adenosine + Orthophosphate <=> Adenine + alpha-D-Ribose 1-phosphate (R01561, EC 2.4.2.1). Catalysed by purine-nucleoside phosphorylase: PNP; purine-nucleoside/S-methyl-5'-thioadenosine phosphorylase / adenosine deaminase: LACC1.
- Xanthine => Xanthosine 5'-phosphate. Xanthosine 5'-phosphate + Diphosphate <=> Xanthine + 5-Phospho-alpha-D-ribose 1-diphosphate (R02142, EC 2.4.2.8). Catalysed by hypoxanthine phosphoribosyltransferase: HPRT1, 125150864.
- Xanthosine 5'-phosphate => Xanthosine. Xanthosine 5'-phosphate + H2O <=> Xanthosine + Orthophosphate (R02719, EC 3.1.3.5). Catalysed by 5'-nucleotidase: NT5M, NT5C, NT5C1B, NT5C2, NT5DC4, NT5C1A; 5'-nucleotidase: NT5E.
- Xanthosine <=> Xanthine. Xanthosine + Orthophosphate <=> Xanthine + alpha-D-Ribose 1-phosphate (R02297, EC 2.4.2.1). Catalysed by purine-nucleoside phosphorylase: PNP.
- ADP => AMP. ADP + H2O <=> AMP + Orthophosphate (R00122, EC 3.6.1.5). Catalysed by apyrase: ENTPD3 (125175586), ENTPD1 (125147694), ENTPD8 (125150554).
- P1,P4-Bis(5'-adenosyl)tetraphosphate => ATP. P1,P4-Bis(5'-adenosyl)tetraphosphate + H2O <=> ATP + AMP (R00184, EC 3.6.1.17). Catalysed by bis(5'-nucleosidyl)-tetraphosphatase: NUDT2 (125150027).
- ATP => ADP. ATP + H2O <=> ADP + Orthophosphate (R00086, EC 3.6.1.15, 3.6.1.5, 3.6.1.-). Catalysed by adenosinetriphosphatase: ENTPD2 (125149828); apyrase: ENTPD3, ENTPD1, ENTPD8; nucleoside-triphosphatase: NTPCR (125148046), 125165793.
- ATP => AMP. ATP + H2O <=> AMP + Diphosphate (R00087, EC 3.6.1.9). Catalysed by ectonucleotide pyrophosphatase/phosphodiesterase family member 1/3: ENPP1 (125166264), ENPP3 (125165769).
- ATP => 3',5'-Cyclic AMP. ATP <=> 3',5'-Cyclic AMP + Diphosphate (R00089, EC 4.6.1.1). Catalysed by adenylate cyclase 1: ADCY1 (125160918); adenylate cyclase 2: ADCY2 (125170902); adenylate cyclase 3: ADCY3 (125162135); adenylate cyclase 4: ADCY4 (125167442); adenylate cyclase 5: ADCY5 (125174584); adenylate cyclase 6: ADCY6 (125171196); adenylate cyclase 7: ADCY7 (125153013); adenylate cyclase 8: ADCY8 (125156381); adenylate cyclase 9: ADCY9 (125154541); adenylate cyclase 10: 125165890, ADCY10 (125155486).
- 3',5'-Cyclic AMP => AMP. 3',5'-Cyclic AMP + H2O <=> AMP (R00191, EC 3.1.4.17, 3.1.4.53). Catalysed by cAMP-specific phosphodiesterase 4: PDE4C (125160711), PDE4D (125163457), PDE4B (125172520), PDE4A (125150158); cGMP-inhibited 3',5'-cyclic phosphodiesterase B: PDE3B (125176061); dual 3',5'-cyclic-AMP and -GMP phosphodiesterase 11: PDE11A (125173763); calcium/calmodulin-dependent 3',5'-cyclic nucleotide phosphodiesterase: PDE1C (125160376), PDE1B (125169717), PDE1A (125172657); cGMP-dependent 3',5'-cyclic phosphodiesterase: PDE2A (125147086); high affinity cAMP-specific 3',5'-cyclic phosphodiesterase 7: PDE7B (125166223), PDE7A (125156677); high affinity cAMP-specific and IBMX-insensitive 3',5'-cyclic phosphodiesterase 8: PDE8A (125158966), PDE8B (125165383); cAMP and cAMP-inhibited cGMP 3',5'-cyclic phosphodiesterase 10: PDE10A (125166038); cGMP-inhibited 3',5'-cyclic phosphodiesterase A: PDE3A (125170162).
- GMP => IMP. IMP + Ammonia + NADP+ <=> GMP + NADPH + H+ (R01134, EC 1.7.1.7). Catalysed by GMP reductase: GMPR (125166165), GMPR2 (125167372).
- Guanine => GMP. GMP + Diphosphate <=> Guanine + 5-Phospho-alpha-D-ribose 1-diphosphate (R01229, EC 2.4.2.8). Catalysed by hypoxanthine phosphoribosyltransferase: HPRT1, 125150864.
- GDP => GMP. GDP + H2O <=> GMP + Orthophosphate (R00328, EC 3.6.1.5, 3.6.1.6). Catalysed by apyrase: ENTPD3, ENTPD1, ENTPD8; ectonucleoside triphosphate diphosphohydrolase 5/6: ENTPD5 (125169110), ENTPD6 (125162004); soluble calcium-activated nucleotidase 1: CANT1 (125152016); ectonucleoside triphosphate diphosphohydrolase 4: ENTPD4 (125163957).
- dGTP => dGMP. dGTP + H2O <=> dGMP + Diphosphate (R01855, EC 3.6.1.-). Catalysed by XTP/dITP diphosphohydrolase: ITPA (125162166).
- dGMP <=> Deoxyguanosine. dGMP + H2O <=> Deoxyguanosine + Orthophosphate (R01968, EC 3.1.3.5, 3.1.3.89). Catalysed by 5'-nucleotidase: NT5M, NT5C, NT5C1B, NT5C2, NT5DC4, NT5C1A; 5'-deoxynucleotidase: HDDC2; 5'-nucleotidase: NT5E.
- Deoxyguanosine <=> dGMP. ATP + Deoxyguanosine <=> ADP + dGMP (R01967, EC 2.7.1.113). Catalysed by deoxycitidine/deoxyadenosine/deoxyguanosine kinase: DCK; deoxyguanosine kinase: DGUOK (125162421).
- dGMP <=> dGDP. ATP + dGMP <=> ADP + dGDP (R02090, EC 2.7.4.8). Catalysed by guanylate kinase: GUK1.
- N6-Succino-2-amino-2'-deoxyadenylate => dZMP. N6-Succino-2-amino-2'-deoxyadenylate <=> dZMP + Fumarate (R12851, EC 4.3.2.2). Catalysed by adenylosuccinate lyase: ADSL.
- dZMP => dZDP. dZMP + ATP <=> dZDP + ADP (R12852, EC 2.7.4.8). Catalysed by guanylate kinase: GUK1.
- dZDP => dZTP. dZDP + ATP <=> dZTP + ADP (R12853, EC 2.7.4.6). Catalysed by nucleoside-diphosphate kinase: 125158691, 125151833, 125151834, NME6, NME3, NME4, NME7.
- Deoxyguanosine <=> Guanine. Deoxyguanosine + Orthophosphate <=> Guanine + 2-Deoxy-D-ribose 1-phosphate (R01969, EC 2.4.2.1). Catalysed by purine-nucleoside phosphorylase: PNP.
- GTP => GDP. GTP + H2O <=> GDP + Orthophosphate (R00335, EC 3.6.1.5). Catalysed by apyrase: ENTPD3, ENTPD1, ENTPD8.
- GTP => GMP. GTP + H2O <=> GMP + Diphosphate (R00426, EC 3.6.1.9). Catalysed by ectonucleotide pyrophosphatase/phosphodiesterase family member 1/3: ENPP1, ENPP3.
- Guanosine 3'-diphosphate 5'-triphosphate <=> Guanosine 3',5'-bis(diphosphate). Guanosine 3'-diphosphate 5'-triphosphate + H2O <=> Guanosine 3',5'-bis(diphosphate) + Orthophosphate (R03409, EC 3.6.1.11). Catalysed by exopolyphosphatase: PRUNE1 (125159468).
- Guanosine 3',5'-bis(diphosphate) <=> GDP. Guanosine 3',5'-bis(diphosphate) + H2O <=> GDP + Diphosphate (R00336, EC 3.1.7.2). Catalysed by guanosine-3',5'-bis(diphosphate) 3'-pyrophosphohydrolase: HDDC3 (125167317).
- GTP => 3',5'-Cyclic GMP. GTP <=> 3',5'-Cyclic GMP + Diphosphate (R00434, EC 4.6.1.1, 4.6.1.2). Catalysed by adenylate cyclase 1: ADCY1; adenylate cyclase 2: ADCY2; adenylate cyclase 3: ADCY3; adenylate cyclase 4: ADCY4; adenylate cyclase 5: ADCY5; adenylate cyclase 6: ADCY6; adenylate cyclase 7: ADCY7; adenylate cyclase 8: ADCY8; adenylate cyclase 9: ADCY9; adenylate cyclase 10: 125165890, ADCY10; guanylate cyclase soluble subunit alpha: GUCY1A2 (125176484), GUCY1A1 (125163592); guanylate cyclase soluble subunit beta: 125163498, GUCY1B1 (125164077); heat-stable enterotoxin receptor: GUCY2C (125169966); guanylate cyclase 2D/E: GUCY2D (125152205), 125146801; guanylate cyclase 2F: GUCY2F (125157494); atrial natriuretic peptide receptor 1: NPR1 (125155033); atrial natriuretic peptide receptor 2: NPR2 (125150004); guanylate cyclase 2G: 125147624.
- 3',5'-Cyclic GMP => GMP. 3',5'-Cyclic GMP + H2O <=> GMP (R01234, EC 3.1.4.17, 3.1.4.35). Catalysed by rod cGMP-specific 3',5'-cyclic phosphodiesterase subunit alpha: PDE6A (125168063); cGMP-inhibited 3',5'-cyclic phosphodiesterase B: PDE3B; dual 3',5'-cyclic-AMP and -GMP phosphodiesterase 11: PDE11A; calcium/calmodulin-dependent 3',5'-cyclic nucleotide phosphodiesterase: PDE1C, PDE1B, PDE1A; rod cGMP-specific 3',5'-cyclic phosphodiesterase subunit beta: PDE6B (125159195); cone cGMP-specific 3',5'-cyclic phosphodiesterase subunit alpha': PDE6C (125147924); retinal rod rhodopsin-sensitive cGMP 3',5'-cyclic phosphodiesterase subunit delta: PDE6D (125173051); retinal rod rhodopsin-sensitive cGMP 3',5'-cyclic phosphodiesterase subunit gamma: PDE6G (125151350); retinal cone rhodopsin-sensitive cGMP 3',5'-cyclic phosphodiesterase subunit gamma: PDE6H (125170859); high affinity cGMP-specific 3',5'-cyclic phosphodiesterase 9: PDE9A (125159089); cGMP-specific 3',5'-cyclic phosphodiesterase: PDE5A (125164219); cGMP-dependent 3',5'-cyclic phosphodiesterase: PDE2A; cAMP and cAMP-inhibited cGMP 3',5'-cyclic phosphodiesterase 10: PDE10A; cGMP-inhibited 3',5'-cyclic phosphodiesterase A: PDE3A.
- GTP => P1,P4-Bis(5'-guanosyl) tetraphosphate. P1,P4-Bis(5'-guanosyl) tetraphosphate + H2O <=> GTP + GMP (R01232, EC 3.6.1.17). Catalysed by bis(5'-nucleosidyl)-tetraphosphatase: NUDT2.
- P1,P3-Bis(5'-adenosyl) triphosphate => ADP. P1,P3-Bis(5'-adenosyl) triphosphate + H2O <=> ADP + AMP (R00187, EC 3.6.1.29). Catalysed by bis(5'-adenosyl)-triphosphatase: FHIT (125161257); ectonucleotide pyrophosphatase/phosphodiesterase family member 4: ENPP4 (125166085).
- ITP => IDP. ITP + H2O <=> IDP + Orthophosphate (R00719, EC 3.6.1.5). Catalysed by apyrase: ENTPD3, ENTPD1, ENTPD8.
- IDP <=> ITP. ATP + IDP <=> ADP + ITP (R00722, EC 2.7.4.6). Catalysed by nucleoside-diphosphate kinase: 125158691, 125151833, 125151834, NME6, NME3, NME4, NME7; adenylate/nucleoside-diphosphate kinase: AK9.
- ITP => IMP. ITP + H2O <=> IMP + Diphosphate (R00720, EC 3.6.1.66). Catalysed by XTP/dITP diphosphohydrolase: ITPA.
- IDP => IMP. IDP + H2O <=> IMP + Orthophosphate (R00961, EC 3.6.1.5, 3.6.1.6, 3.6.1.64). Catalysed by apyrase: ENTPD3, ENTPD1, ENTPD8; ectonucleoside triphosphate diphosphohydrolase 5/6: ENTPD5, ENTPD6; soluble calcium-activated nucleotidase 1: CANT1; ectonucleoside triphosphate diphosphohydrolase 4: ENTPD4; U8 snoRNA-decapping enzyme: NUDT16 (125175741).
- ADP-ribose => D-Ribose 5-phosphate. ADP-ribose + H2O <=> AMP + D-Ribose 5-phosphate (R01054, EC 3.6.1.13, 3.6.1.53). Catalysed by manganese-dependent ADP-ribose/CDP-alcohol diphosphatase: ADPRM (125151528); ADP-ribose diphosphatase / 8-oxo-dGDP phosphatase / ADP-D-ribose pyrophosphorylase: NUDT5 (125169865); ADP-ribose diphosphatase: NUDT9 (125163438).
- alpha-D-Ribose 1-phosphate <=> D-Ribose 5-phosphate (R01057, EC 5.4.2.2, 5.4.2.7). Catalysed by phosphoglucomutase: PGM1 (125173426); phosphoglucomutase / phosphopentomutase: PGM2 (125164028).
- P1,P4-Bis(5'-xanthosyl) tetraphosphate => XTP. P1,P4-Bis(5'-xanthosyl) tetraphosphate + H2O <=> XTP + Xanthosine 5'-phosphate (R02805, EC 3.6.1.17). Catalysed by bis(5'-nucleosidyl)-tetraphosphatase: NUDT2.
- XTP => Xanthosine 5'-phosphate. XTP + H2O <=> Xanthosine 5'-phosphate + Diphosphate (R02720, EC 3.6.1.66). Catalysed by XTP/dITP diphosphohydrolase: ITPA.
- dIDP <=> dITP. ATP + dIDP <=> ADP + dITP (R03530, EC 2.7.4.6). Catalysed by nucleoside-diphosphate kinase: 125158691, 125151833, 125151834, NME6, NME3, NME4, NME7; adenylate/nucleoside-diphosphate kinase: AK9.
- dITP => 2'-Deoxyinosine 5'-phosphate. dITP + H2O <=> 2'-Deoxyinosine 5'-phosphate + Diphosphate (R03531, EC 3.6.1.66). Catalysed by XTP/dITP diphosphohydrolase: ITPA.
- dIDP => 2'-Deoxyinosine 5'-phosphate. dIDP + H2O <=> 2'-Deoxyinosine 5'-phosphate + Orthophosphate (R10235, EC 3.6.1.64). Catalysed by U8 snoRNA-decapping enzyme: NUDT16.
- Sulfate => Adenylyl sulfate. ATP + Sulfate <=> Diphosphate + Adenylyl sulfate (R00529, EC 2.7.7.4). Catalysed by 3'-phosphoadenosine 5'-phosphosulfate synthase: PAPSS2 (125148243), PAPSS1 (125164068).
- Adenylyl sulfate => 3'-Phosphoadenylyl sulfate. ATP + Adenylyl sulfate <=> ADP + 3'-Phosphoadenylyl sulfate (R00509, EC 2.7.1.25). Catalysed by 3'-phosphoadenosine 5'-phosphosulfate synthase: PAPSS2, PAPSS1.

Compounds on the reference map, across all species
ATP; ADP; CO2; Ammonia; AMP; GDP; Glycine; DNA; GTP; RNA; Glyoxylate; 3'-Phosphoadenylyl sulfate; Adenosine 3',5'-bisphosphate; Sulfate; L-Glutamine; ITP; Urea; IDP; D-Ribose 5-phosphate; 5-Phospho-alpha-D-ribose 1-diphosphate; IMP; dATP; GMP; Adenine; Carbamoyl phosphate; dADP; Oxalate; Adenosine; Adenylyl sulfate; Guanine; Hypoxanthine; dGTP; HCO3-; Inosine; ADP-ribose; Deoxyguanosine; dAMP; dGDP; dGMP; Urate; Xanthine; Guanosine; Allantoate; Deoxyadenosine; 3',5'-Cyclic AMP; (S)-Ureidoglycolate; alpha-D-Ribose 1-phosphate; Xanthosine 5'-phosphate; XTP; Oxalureate; 3',5'-Cyclic GMP; Guanosine 3',5'-bis(diphosphate); P1,P4-Bis(5'-adenosyl)tetraphosphate; P1,P4-Bis(5'-guanosyl) tetraphosphate; dIDP; dITP; 3'-AMP; Oxamate; Xanthosine; (S)-Ureidoglycine; (R)(-)-Allantoin; (S)-Allantoin; 2',3'-Cyclic AMP; N-Formiminoglycine; 5-Phosphoribosylamine; Aminoimidazole ribotide; Adenosine tetraphosphate; Inosine 5'-tetraphosphate; N6-(1,2-Dicarboxyethyl)-AMP; 5'-Phosphoribosylglycinamide; 5-Amino-4-imidazolecarboxyamide; 5'-Phosphoribosyl-N-formylglycinamide; P1,P4-Bis(5'-xanthosyl) tetraphosphate; Guanosine 3'-diphosphate 5'-triphosphate; 2-(Formamido)-N1-(5'-phosphoribosyl)acetamidine; 1-(5'-Phosphoribosyl)-5-amino-4-imidazolecarboxamide; 1-(5'-Phosphoribosyl)-5-formamido-4-imidazolecarboxamide; 1-(5-Phospho-D-ribosyl)-5-amino-4-imidazolecarboxylate; 1-(5'-Phosphoribosyl)-5-amino-4-(N-succinocarboxamide)-imidazole; 5-Aminoimidazole; Deoxyinosine; Urate-3-ribonucleoside; 5-Ureido-4-imidazole carboxylate; 5-Amino-4-imidazole carboxylate; Acetyl adenylate; Guanosine 3'-phosphate; 2',3'-Cyclic GMP; Imidazolone; 2'-Deoxyinosine 5'-phosphate; P1,P3-Bis(5'-adenosyl) triphosphate; 5'-Benzoylphosphoadenosine; 5'-Butyrylphosphoinosine; 5-Hydroxyisourate; 5-Hydroxy-2-oxo-4-ureido-2,5-dihydro-1H-imidazole-5-carboxylate; 5-Carboxyamino-1-(5-phospho-D-ribosyl)imidazole; N6-Succino-2-amino-2'-deoxyadenylate; dZMP; dZDP; dZTP; 8-Hydroxyadenine; 2,8-Dihydroxyadenine

Modules complete in this genome
- De novo purine biosynthesis, PRPP + glutamine => IMP (M00048)
- Adenine ribonucleotide biosynthesis, IMP => ADP,ATP (M00049)
- Guanine ribonucleotide biosynthesis, IMP => GDP,GTP (M00050)
- Deoxyribonucleotide biosynthesis, ADP/GDP/CDP/UDP => dATP/dGTP/dCTP/dUTP (M00053)
- PRPP biosynthesis, ribose-5P => PRPP (M00005)
- Guanine ribonucleotide degradation, GMP => Urate (M00959)
- Adenine ribonucleotide degradation, AMP => Urate (M00958)

Related pathways
- Pentose phosphate pathway; Arginine biosynthesis; Alanine, aspartate and glutamate metabolism; Glycine, serine and threonine metabolism; Histidine metabolism; Glyoxylate and dicarboxylate metabolism; Thiamine metabolism; Riboflavin metabolism; Folate biosynthesis
